Subunit: CNOT2
Organism: Homo sapiens

Predicted complexes listed under this subunit:
CNOT2, CNOT11 [hu.MAP2]